# Arginine and proline metabolism - Pseudomyrmex gracilis (graceful twig ant)
KEGG pathway pgc00330
Organism: Pseudomyrmex gracilis (graceful twig ant) (Eukaryotes > Animals > Insects > Hymenoptera)
The steps and any description are KEGG's general ones. This genome's genes are matched to them by orthology.
Class: Metabolism > Amino acid metabolism

Proline metabolism (module M00972, complete in this genome)
1) L-Ornithine <=> L-Glutamate 5-semialdehyde. L-Ornithine + 2-Oxoglutarate <=> L-Glutamate 5-semialdehyde + L-Glutamate (R00667, EC 2.6.1.13). Catalysed by ornithine--oxo-acid transaminase: 109857121, 109857128.
2) L-Glutamate 5-semialdehyde <=> (S)-1-Pyrroline-5-carboxylate. L-Glutamate 5-semialdehyde <=> (S)-1-Pyrroline-5-carboxylate + H2O (R03314). Non-enzymatic.
3) (S)-1-Pyrroline-5-carboxylate <=> L-Proline. L-Proline + NAD+ <=> (S)-1-Pyrroline-5-carboxylate + NADH + H+ (R01248, EC 1.5.1.2). Catalysed by pyrroline-5-carboxylate reductase: 109852107, P5cr (109856820). Alternatively: L-Proline + NADP+ <=> (S)-1-Pyrroline-5-carboxylate + NADPH + H+ (R01251, EC 1.5.1.2). Catalysed by pyrroline-5-carboxylate reductase: 109852107, P5cr.
4) L-Proline => (S)-1-Pyrroline-5-carboxylate. L-Proline + Quinone <=> (S)-1-Pyrroline-5-carboxylate + Hydroquinone (R01253, EC 1.5.5.2). Catalysed by proline dehydrogenase: slgA (109859956).

Proline biosynthesis, glutamate => proline (module M00015, complete in this genome)
1) L-Glutamate => L-Glutamyl 5-phosphate. ATP + L-Glutamate <=> ADP + L-Glutamyl 5-phosphate (R00239, EC 2.7.2.11). Catalysed by delta-1-pyrroline-5-carboxylate synthetase: P5CS (109853228).
2) L-Glutamyl 5-phosphate => L-Glutamate 5-semialdehyde. L-Glutamate 5-semialdehyde + Orthophosphate + NADP+ <=> L-Glutamyl 5-phosphate + NADPH + H+ (R03313, EC 1.2.1.41). Catalysed by delta-1-pyrroline-5-carboxylate synthetase: P5CS.
3) L-Glutamate 5-semialdehyde <=> (S)-1-Pyrroline-5-carboxylate. L-Glutamate 5-semialdehyde <=> (S)-1-Pyrroline-5-carboxylate + H2O (R03314). Non-enzymatic.
4) (S)-1-Pyrroline-5-carboxylate <=> L-Proline. Reaction R01251 (109852107, P5cr), as in step 3 of module M00972.

Polyamine biosynthesis, arginine => ornithine => putrescine (module M00134, complete in this genome)
1) L-Arginine => L-Ornithine. L-Arginine + H2O <=> L-Ornithine + Urea (R00551, EC 3.5.3.1). Catalysed by arginase: arg (109853900).
2) L-Ornithine => Putrescine. L-Ornithine <=> Putrescine + CO2 (R00670, EC 4.1.1.17). Catalysed by ornithine decarboxylase: 109855403, 109863764, 109863970.

Polyamine biosynthesis, arginine => agmatine => putrescine => spermidine (module M00133, partly present)
1) L-Arginine => Agmatine. Reaction R00566. No gene is listed for this step.
2) Agmatine => Putrescine. Reaction R01157. No gene is listed for this step.
3) New starting compound: S-Adenosyl-L-methionine => S-Adenosylmethioninamine. S-Adenosyl-L-methionine + H+ <=> S-Adenosylmethioninamine + CO2 (R00178, EC 4.1.1.50). Catalysed by S-adenosylmethionine decarboxylase: SamDC (109856431).
4) S-Adenosylmethioninamine + Putrescine => Spermidine. S-Adenosylmethioninamine + Putrescine <=> 5'-Methylthioadenosine + Spermidine (R01920, EC 2.5.1.16). Catalysed by spermidine synthase: SpdS (109858443).

Further reactions
* N4-Acetylaminobutanal => 4-Acetamidobutanoate. N4-Acetylaminobutanal + NAD+ + H2O <=> 4-Acetamidobutanoate + NADH + H+ (R05050, EC 1.2.1.3). Catalysed by aldehyde dehydrogenase (NAD+): 109852853, Aldh (109863680); aldehyde dehydrogenase family 7 member A1: Aldh7A1 (109862314).
* L-Arginine => L-Arginine phosphate. ATP + L-Arginine <=> ADP + L-Arginine phosphate (R00554, EC 2.7.3.3). Catalysed by arginine kinase: Argk1 (109854282).
* L-Arginine => N(omega)-Hydroxyarginine. L-Arginine + Oxygen + NADPH + H+ <=> N(omega)-Hydroxyarginine + NADP+ + H2O (R00558, EC 1.14.13.39). Catalysed by nitric-oxide synthase, brain: Nos (109856190).
* N(omega)-Hydroxyarginine => Nitric oxide. NADPH + 2 N(omega)-Hydroxyarginine + 2 Oxygen + H+ <=> NADP+ + 2 Nitric oxide + 2 L-Citrulline + 2 H2O (R00111, EC 1.14.13.39). Catalysed by nitric-oxide synthase, brain: Nos.
* 4-Aminobutanoate => Homocarnosine. Homocarnosine + H2O <=> 4-Aminobutanoate + L-Histidine (R01992, EC 3.4.13.18). Catalysed by cytosolic nonspecific dipeptidase: Cndp2 (109859585).
* 4-Aminobutyraldehyde => 4-Aminobutanoate. 4-Aminobutyraldehyde + NADP+ + H2O <=> 4-Aminobutanoate + NADPH + H+ (R01986, EC 1.2.1.3). Catalysed by aldehyde dehydrogenase (NAD+): 109852853, Aldh; aldehyde dehydrogenase family 7 member A1: Aldh7A1.
* 4-Aminobutyraldehyde => 4-Aminobutanoate. 4-Aminobutyraldehyde + NAD+ + H2O <=> 4-Aminobutanoate + NADH + H+ (R02549, EC 1.2.1.3). Catalysed by aldehyde dehydrogenase (NAD+): 109852853, Aldh; aldehyde dehydrogenase family 7 member A1: Aldh7A1.
* Putrescine => N-Acetylputrescine. Acetyl-CoA + Putrescine <=> CoA + N-Acetylputrescine (R01154, EC 2.3.1.57). Catalysed by diamine N-acetyltransferase: 109854979.
* S-Adenosylmethioninamine + Spermidine => Spermine. S-Adenosylmethioninamine + Spermidine <=> 5'-Methylthioadenosine + Spermine (R02869, EC 2.5.1.22). Catalysed by spermine synthase: Sms (109857572).
* Spermine => Spermidine. Spermine + Oxygen + H2O <=> Spermidine + 3-Aminopropanal + Hydrogen peroxide (R09076, EC 1.5.3.16). Catalysed by spermine oxidase: 109851741, 109853412, 109853789.
* L-Proline => Hydroxyproline. L-Proline + 2-Oxoglutarate + Oxygen <=> Hydroxyproline + Succinate + CO2 (R01252, EC 1.14.11.2). Catalysed by prolyl 4-hydroxylase: PH4alphaEFB (109852101).
* L-1-Pyrroline-3-hydroxy-5-carboxylate => Hydroxyproline. Hydroxyproline + NAD+ <=> L-1-Pyrroline-3-hydroxy-5-carboxylate + NADH + H+ (R03291, EC 1.5.1.2). Catalysed by pyrroline-5-carboxylate reductase: 109852107, P5cr.
* L-1-Pyrroline-3-hydroxy-5-carboxylate => Hydroxyproline. Hydroxyproline + NADP+ <=> L-1-Pyrroline-3-hydroxy-5-carboxylate + NADPH + H+ (R03293, EC 1.5.1.2). Catalysed by pyrroline-5-carboxylate reductase: 109852107, P5cr.
* L-erythro-4-Hydroxyglutamate => (4R)-4-Hydroxy-2-oxoglutarate. L-erythro-4-Hydroxyglutamate + 2-Oxoglutarate <=> (4R)-4-Hydroxy-2-oxoglutarate + L-Glutamate (R05052, EC 2.6.1.1). Catalysed by aspartate aminotransferase, cytoplasmic: Got1 (109855172); aspartate aminotransferase, mitochondrial: Got2 (109855208).

Modules complete in this genome
* Polyamine biosynthesis, arginine => ornithine => putrescine (M00134)
* Proline biosynthesis, glutamate => proline (M00015)
* Proline metabolism (M00972)
